UDP-alpha-D-glucuronate biosynthesis in Aquimarina atlantica

Class: Nucleotide-sugar biosynthesis. Proteins placed by automatic annotation (unreviewed entries).

Sub-pathway: UDP-alpha-D-glucuronate from UDP-alpha-D-glucose
Step 1 of 1: UDP-glucose 6-dehydrogenase (EC 1.1.1.22). Genes: ATO12_22895 (A0A023BRA5)
  UDP-alpha-D-glucose + 2 NAD(+) + H2O = UDP-alpha-D-glucuronate + 2 NADH + 3 H(+) [RHEA:23596]
